FMN biosynthesis in Haloactinopolyspora alba

Class: Cofactor biosynthesis. Proteins placed by automatic annotation (unreviewed entries).

Sub-pathway: FMN from riboflavin (ATP route)
Step 1 of 1: riboflavin kinase (EC 2.7.1.26); FAD synthase (EC 2.7.7.2). Genes: CLV30_11565 (A0A2P8DV86)
  riboflavin + ATP = FMN + ADP + H(+) [RHEA:14357]
  FMN + ATP + H(+) = FAD + diphosphate [RHEA:17237]
